# Two-component system - Methanonatronarchaeum sp. AMET-Sl
KEGG pathway meae02020
Organism: Methanonatronarchaeum sp. AMET-Sl (Prokaryotes > Archaea > Methanobacteriota > Methanonatronarchaeum)
The steps and any description are KEGG's general ones. This genome's genes are matched to them by orthology.
Class: Environmental Information Processing > Signal transduction

Two-component signal transduction systems enable bacteria to sense, respond, and adapt to changes in their environment or in their intracellular state. Each two-component system consists of a sensor protein-histidine kinase (HK) and a response regulator (RR). In the prototypical two-component pathway, the sensor HK phosphorylates its own conserved His residue in response to a signal(s) in the environment. Subsequently, the phosphoryl group of HK is transferred onto a specific Asp residue on the RR. The activated RR can then effect changes in cellular physiology, often by regulating gene expression. Two-component pathways thus often enable cells to sense and respond to stimuli by inducing changes in transcription.

Interactions and regulation (reference wiring, genes placed by orthology)
- The complex of QEN48_02130 [cheA] + QEN48_02890 [mcp]/QEN48_04370 [mcp] + QEN48_02885 [cheW]/QEN48_04365 [cheW] activates cheY and cheB by phosphorylation.
- cheB inhibits QEN48_02890 [mcp]/QEN48_04370 [mcp] by demethylation.
- QEN48_02110 [cheR] activates QEN48_02890 [mcp]/QEN48_04370 [mcp] by methylation.

Genes
- QEN48_07475: substrate-binding domain-containing protein [K02040]
- QEN48_03980: triphosphoribosyl-dephospho-CoA synthase [K05966; EC 2.4.2.52]
- QEN48_02320: malic enzyme-like NAD(P)-binding protein [K00027; EC 1.1.1.38]
- glnA (QEN48_01385): type I glutamate--ammonia ligase [K01915; EC 6.3.1.2]
- QEN48_02945: thiolase domain-containing protein [K00626; EC 2.3.1.9]
- QEN48_04775: thiolase domain-containing protein [K00626; EC 2.3.1.9]
- QEN48_02110: protein-glutamate O-methyltransferase CheR [K00575; EC 2.1.1.80]
- QEN48_02890: methyl-accepting chemotaxis protein [K03406]
- QEN48_04370: methyl-accepting chemotaxis protein [K03406]
- QEN48_02885: chemotaxis protein CheW [K03408]
- QEN48_04365: chemotaxis protein CheW [K03408]
- QEN48_02130: chemotaxis protein CheA [K03407; EC 2.7.13.3]
- cheY (QEN48_02140): chemotaxis protein CheY [K03413]
- cheB (QEN48_02135): chemotaxis-specific protein-glutamate methyltransferase CheB [K03412; EC 3.1.1.61, 3.5.1.44]
